Lactose degradation in Bacillus velezensis FZB42

Class: Carbohydrate metabolism. Proteins placed by automatic annotation (unreviewed entries).

Sub-pathway: D-galactose 6-phosphate and beta-D-glucose from lactose 6-phosphate
Step 1 of 1: 6-phospho-beta-galactosidase (EC 3.2.1.85). Genes: lacG (RBAM_012180, A7Z3K5)
  a 6-phospho-beta-D-galactoside + H2O = D-galactose 6-phosphate + an alcohol [RHEA:24568]
